2735136.5 (emmamglass/ProbioticsAndWomensHealth): Lysine biosynthesis
Organism: Corynebacterium wankanglinii
11 reactions and 22 genes.
The model file names no subsystems; reactions are grouped by the subsystem or pathway that their identifiers have in BiGG, VMH, KEGG or MetaCyc, so a group may be only a fragment of its pathway.
Gene identifiers with a prefix, such as ctm:Cabther_A1999, appear to be sequence matches in KEGG and can belong to other species.

1. 2-Aminoadipic Aminotransferase, EC 2.6.1.39
   L-2-Aminoadipate + 2-Oxoglutarate <-> L-Glutamate + 2-Oxoadipate  (cytosol)
   Genes: ctm:Cabther_A1999 or tbc:A0O31_01586

2. N-Succinyl-L-2,6-Diaminoheptanedioate:2-Oxoglutarate Amino-Transferase, EC 2.6.1.17
   2-Oxoglutarate + N-Succinyl-L-2,6-diaminopimelate <-> L-Glutamate + N-Succinyl-L-2-amino-6-oxopimelate  (cytosol)
   Genes: crd:CRES_0728 or cuv:CUREI_05750

3. Succinyl-Coa:2,3,4,5-Tetrahydropyridine-2,6-Dicarboxylate N-Succinyltransferase, EC 2.3.1.117
   tetrahydrodipicolinate + H2O + Succinyl-CoA <-> N-Succinyl-L-2-amino-6-oxopimelate + CoA  (cytosol)
   Genes: slau:SLA_1436 or cuv:CUREI_04680 or cgv:CGLAU_04895

4. N-Succinyl-LL-2,6-diaminoheptanedioate amidohydrolase, EC 3.5.1.18
   N-Succinyl-L-2,6-diaminopimelate + H2O <-> LL-2,6-Diaminopimelate + Succinate  (cytosol)
   Genes: srat:FY406_04380 or acia:SE86_04935 or cuv:CUREI_04695

5. DAPE, EC 5.1.1.7
   LL-2,6-Diaminopimelate <-> meso-2,6-Diaminopimelate  (cytosol)
   Genes: cuv:CUREI_07115

6. DAP-decarboxylase, EC 4.1.1.20
   meso-2,6-Diaminopimelate + H+ -> L-Lysine + CO2  (cytosol)
   Genes: csan:E3227_09985 or cuv:CUREI_05460 or caer:CSV91_01285 or cuv:CUREI_04990

7. Udp-N-Acetylmuramoyl-L-Alanyl-D-Glutamate:(L)-Meso-2,6-Diaminoheptanedioate Gamma-Ligase (Adp-Forming), EC 6.3.2.13
   ATP + meso-2,6-Diaminopimelate + UDP-N-acetylmuramoyl-L-alanyl-D-glutamate -> UDP-N-acetylmuramoyl-L-alanyl-D-gamma-glutamyl-meso-2-6-diaminopimelate + ADP + Phosphate + H+  (cytosol)
   Genes: cuv:CUREI_07930

8. UDP-N-acetylmuramoyl-L-alanyl-D-glutamyl-meso-2,6-diaminopimeloyl-D-alanyl-D-alanine synthetase, EC 6.3.2.10, 6.3.2.15
   Ala-Ala + UDP-N-acetylmuramoyl-L-alanyl-D-gamma-glutamyl-meso-2-6-diaminopimelate + ATP <-> UDP-N-acetylmuramoyl-L-alanyl-D-glutamyl-6-carboxy-L-lysyl-D-alanyl- D-alanine + ADP + Phosphate + H+  (cytosol)
   Genes: halk:CUU95_12670 or slac:SKTS_14590 or hmo:HM1_1592 or cuv:CUREI_07925

9. (S)-2,3,4,5-tetrahydropyridine-2,6-dicarboxylate:NAD(P)+ oxidoreductase, EC 1.3.1.26
   NAD + tetrahydrodipicolinate <-> Dihydrodipicolinate + NADH + H+  (cytosol)
   Genes: cuv:CUREI_07245

10. (S)-2,3,4,5-tetrahydropyridine-2,6-dicarboxylate:NAD(P)+ oxidoreductase, EC 1.3.1.26
   NADP + tetrahydrodipicolinate <-> NADPH + H+ + Dihydrodipicolinate  (cytosol)
   Genes: cuv:CUREI_07245

11. Acetyl-CoA:L-2,3,4,5-tetrahydrodipicolinate N2-acetyltransferase, EC 2.3.1.89
   H2O + Acetyl-CoA + tetrahydrodipicolinate <-> L-2-Acetamido-6-oxopimelate + CoA  (cytosol)
   Genes: pchi:PC41400_22690

Genes: halk:CUU95_12670, slac:SKTS_14590, hmo:HM1_1592, cuv:CUREI_07925, csan:E3227_09985, cuv:CUREI_05460, caer:CSV91_01285, cuv:CUREI_04990, ctm:Cabther_A1999, tbc:A0O31_01586, srat:FY406_04380, acia:SE86_04935, cuv:CUREI_04695, slau:SLA_1436, cuv:CUREI_04680, cgv:CGLAU_04895, crd:CRES_0728, cuv:CUREI_05750, cuv:CUREI_07115, cuv:CUREI_07245, cuv:CUREI_07930, pchi:PC41400_22690